# Protein export - Paracoccus marcusii
KEGG pathway pmau03060
Organism: Paracoccus marcusii (Prokaryotes > Bacteria > Alphaproteobacteria > Paracoccus)
Derived from the reference map by orthology, which does not show that the pathway is active here.
Class: Genetic Information Processing > Folding, sorting and degradation

Genes
secA (CP157_02716): preprotein translocase subunit SecA [K03070; EC 7.4.2.8]
secB (CP157_00102): preprotein translocase subunit SecB [K03071]
secD (CP157_02106): preprotein translocase subunit SecD [K03072]
secE (CP157_00522): preprotein translocase subunit SecE [K03073]
secF (CP157_02105): preprotein translocase subunit SecF [K03074]
secG (CP157_00504): preprotein translocase subunit SecG [K03075]
secY (CP157_02449): preprotein translocase subunit SecY [K03076]
lepB (CP157_02769): Signal peptidase I [K03100; EC 3.4.21.89]
lspA_1 (CP157_00230): Lipoprotein signal peptidase [K03101; EC 3.4.23.36]
lspA_2 (CP157_03706): Lipoprotein signal peptidase [K03101; EC 3.4.23.36]
lspA_3 (CP157_03722): Lipoprotein signal peptidase [K03101; EC 3.4.23.36]
ffh (CP157_00632): signal recognition particle subunit SRP54 [K03106; EC 3.6.5.4]
ftsY (CP157_01966): fused signal recognition particle receptor [K03110]
tatA (CP157_01080): sec-independent protein translocase protein TatA [K03116]
tatB (CP157_01081): sec-independent protein translocase protein TatB [K03117]
tatC (CP157_01082): sec-independent protein translocase protein TatC [K03118]
yajC (CP157_02107): preprotein translocase subunit YajC [K03210]
yidC (CP157_02428): YidC/Oxa1 family membrane protein insertase [K03217]
